Protein glycosylation in Trypanosoma rangeli

Class: Protein modification. Proteins placed by automatic annotation (unreviewed entries).

Member: UDP-N-acetylglucosamine--dolichyl-phosphate N-acetylglucosaminephosphotransferase (EC 2.7.8.15). Genes: TraAM80_02655 (A0A3R7MVB5)
  a di-trans,poly-cis-dolichyl phosphate + UDP-N-acetyl-alpha-D-glucosamine = an N-acetyl-alpha-D-glucosaminyl-diphospho-di-trans,poly-cis-dolichol + UMP [RHEA:13289]
Member: dolichyl-phosphate beta-D-mannosyltransferase (EC 2.4.1.83). Genes: TraAM80_00711 (A0A422P2H6)
  a di-trans,poly-cis-dolichyl phosphate + GDP-alpha-D-mannose = a di-trans,poly-cis-dolichyl beta-D-mannosyl phosphate + GDP [RHEA:21184]
Member: dolichyl-diphosphooligosaccharide--protein glycotransferase (EC 2.4.99.18). Genes: TraAM80_09163 (A0A422MX14), TraAM80_07559 (A0A422N595)
  a di-trans,poly-cis-dolichyl diphosphooligosaccharide + L-asparaginyl-[protein] = N(4)-(oligosaccharide-(1->4)-N-acetyl-beta-D-glucosaminyl-(1->4)-N-acetyl-beta-D-glucosaminyl)-L-asparaginyl-[protein] + a di-trans,poly-cis-dolichyl diphosphate + H(+) [RHEA:22980]
Member: GDP-Man:Man1GlcNAc2-PP-dolichol alpha-1,3-mannosyltransferase (EC 2.4.1.132); GDP-Man:Man2GlcNAc2-PP-dolichol alpha-1,6-mannosyltransferase (EC 2.4.1.257). Genes: TraAM80_01113 (A0A3R7N194)
  a beta-D-Man-(1->4)-beta-D-GlcNAc-(1->4)-alpha-D-GlcNAc-diphospho-di-trans,poly-cis-dolichol + GDP-alpha-D-mannose = an alpha-D-Man-(1->3)-beta-D-Man-(1->4)-beta-D-GlcNAc-(1->4)-alpha-D-GlcNAc-diphospho-di-trans,poly-cis-dolichol + GDP + H(+) [RHEA:29515]
  an alpha-D-Man-(1->3)-beta-D-Man-(1->4)-beta-D-GlcNAc-(1->4)-alpha-D-GlcNAc-diphospho-di-trans,poly-cis-dolichol + GDP-alpha-D-mannose = an alpha-D-Man-(1->3)-[alpha-D-Man-(1->6)]-beta-D-Man-(1->4)-beta-D-GlcNAc-(1->4)-alpha-D-GlcNAc-diphospho-di-trans,poly-cis-dolichol + GDP + H(+) [RHEA:29519]
Member: GDP-Man:Man3GlcNAc2-PP-dolichol alpha-1,2-mannosyltransferase (EC 2.4.1.131). Genes: TraAM80_05941 (A0A3R7K7Z3)
  an alpha-D-Man-(1->3)-[alpha-D-Man-(1->6)]-beta-D-Man-(1->4)-beta-D-GlcNAc-(1->4)-alpha-D-GlcNAc-diphospho-di-trans,poly-cis-dolichol + 2 GDP-alpha-D-mannose = an alpha-D-Man-(1->2)-alpha-D-Man-(1->2)-alpha-D-Man-(1->3)-[alpha-D-Man-(1->6)]-beta-D-Man-(1->4)-beta-D-GlcNAc-(1->4)-alpha-D-GlcNAc-diphospho-di-trans,poly-cis-dolichol + 2 GDP + 2 H(+) [RHEA:29523]
Member: dolichyl-P-Man:Man7GlcNAc2-PP-dolichol alpha-1,6-mannosyltransferase (EC 2.4.1.260). Genes: TraAM80_07130 (A0A3R7M881)
  an alpha-D-Man-(1->2)-alpha-D-Man-(1->2)-alpha-D-Man-(1->3)-[alpha-D-Man-(1->2)-alpha-D-Man-(1->3)-alpha-D-Man-(1->6)]-beta-D-Man-(1->4)-beta-D-GlcNAc-(1->4)-alpha-D-GlcNAc-diphospho-di-trans,poly-cis-dolichol + a di-trans,poly-cis-dolichyl beta-D-mannosyl phosphate = an alpha-D-Man-(1->2)-alpha-D-Man-(1->2)-alpha-D-Man-(1->3)-[alpha-D-Man-(1->2)-alpha-D-Man-(1->3)-[alpha-D-Man-(1->6)]-alpha-D-Man-(1->6)]-beta-D-Man-(1->4)-beta-D-GlcNAc-(1->4)-alpha-D-GlcNAc-diphospho-di-trans,poly-cis-dolichol + a di-trans,poly-cis-dolichyl phosphate + H(+) [RHEA:29535]
Other members. Genes: TraAM80_02951 (A0A3R7MTU8), TraAM80_06276 (A0A3R7NH72), TraAM80_09177 (A0A422MWV9), TraAM80_04103 (A0A422NKU5), TraAM80_03743 (A0A422NMI8), TraAM80_02510 (A0A422NUF2)
